Vitamin digestion and absorption - Amyelois transitella (navel orangeworm)
KEGG pathway atra04977
Organism: Amyelois transitella (navel orangeworm) (Eukaryotes > Animals > Insects > Lepidoptera)
Derived from the reference map by orthology, which does not show that the pathway is active here.
Only part of this genome's gene assignments is listed here.
Class: Organismal Systems > Digestive system

Vitamins are a diverse and chemically unrelated group of organic substances that share a common feature of being essential for normal health and well-being. They catalyze numerous biochemical reactions. Because humans and other mammals cannot synthesize these compounds (except for some synthesis of niacin), they must obtain them from exogenous sources via intestinal absorption. Vitamins are classified based on their solubility in water or fat. Most of the water-soluble vitamins are transported across the small intestinal membrane by carrier-mediated mechanisms, but vitamin B12, cobalamin, is transported by a receptor-mediated mechanism. Intestinal absorption of fat-soluble vitamins requires all of the processes needed for fat absorption. After digestion, these vitamins and the products of pancreatic hydrolysis of triglycerides (TG) are emulsified by bile salts to form mixed micelles which are taken up by intestinal enterocytes and incorporated into chylomicrons (CM). CM are then secreted into the lymphatic system, and finally moves into the plasma.

Genes:
* MRP (106129151): ATP-binding cassette, subfamily C (CFTR/MRP), member 1 [K05665; EC 7.6.2.3]
* 106134783: scavenger receptor class B member 1-like [K13885]
* 106134804: scavenger receptor class B member 1 [K13885]
* 106139872: solute carrier family 19 (thiamine transporter), member 2/3 [K14610]
* 106142344: solute carrier family 23 (nucleobase transporter), member 1 [K14611]
* 106132476: phospholipase B1, membrane-associated [K14621; EC 3.1.1.4, 3.1.1.5]
* Amnionless (106143495): protein amnionless [K18259]
